C5-Branched dibasic acid metabolism - Edaphobacter albus
KEGG pathway edg00660
Organism: Edaphobacter albus (Prokaryotes > Bacteria > Acidobacteriota > Edaphobacter)
Genes are placed on KEGG's reference pathway by orthology. The organism may not use every step.
Class: Metabolism > Carbohydrate metabolism

Isoleucine biosynthesis, pyruvate => 2-oxobutanoate (module M00535, partly present)
1) Pyruvate => (R)-2-Methylmalate. Reaction R07399. No gene is listed for this step.
2) (R)-2-Methylmalate <=> 2-Methylmaleate. (R)-2-Methylmalate <=> 2-Methylmaleate + H2O (R03896, EC 4.2.1.35). Catalysed by 3-isopropylmalate/(R)-2-methylmalate dehydratase large subunit: leuC (H7846_15170); 3-isopropylmalate/(R)-2-methylmalate dehydratase small subunit: leuD (H7846_15175).
3) 2-Methylmaleate <=> D-erythro-3-Methylmalate. 2-Methylmaleate + H2O <=> D-erythro-3-Methylmalate (R03898, EC 4.2.1.35). Catalysed by 3-isopropylmalate/(R)-2-methylmalate dehydratase large subunit: leuC; 3-isopropylmalate/(R)-2-methylmalate dehydratase small subunit: leuD.
4) D-erythro-3-Methylmalate <=> 2-Oxobutanoate. 2-Oxobutanoate + CO2 + NADH + H+ <=> D-erythro-3-Methylmalate + NAD+ (R00994, EC 1.1.1.85). Catalysed by 3-isopropylmalate dehydrogenase: leuB (H7846_02790), leuB (H7846_15155).

Further reactions
- Pyruvate => (S)-2-Acetolactate. (S)-2-Acetolactate + CO2 <=> 2 Pyruvate (R00226, EC 2.2.1.6). Catalysed by acetolactate synthase I/II/III large subunit: ilvB (H7846_15195); acetolactate synthase I/III small subunit: ilvN (H7846_15200).
- Itaconate <=> Itaconyl-CoA. ATP + Itaconate + CoA <=> ADP + Orthophosphate + Itaconyl-CoA (R02404, EC 6.2.1.5). Catalysed by succinyl-CoA synthetase alpha subunit: sucD (H7846_16745); succinyl-CoA synthetase beta subunit: sucC (H7846_16750).
